A KEGG organism pathway
Organism: Oxalobacter aliiformigenes (Prokaryotes > Bacteria > Betaproteobacteria > Oxalobacter)
Genes are placed on KEGG's reference pathway by orthology. The organism may not use every step.

Reaction sequence 1
Step 1: Phosphoenolpyruvate + D-Erythrose 4-phosphate => 2-Dehydro-3-deoxy-D-arabino-heptonate 7-phosphate. Phosphoenolpyruvate + D-Erythrose 4-phosphate + H2O <=> 2-Dehydro-3-deoxy-D-arabino-heptonate 7-phosphate + Orthophosphate (R01826, EC 2.5.1.54). Catalysed by 3-deoxy-7-phosphoheptulonate synthase: aroG (NB647_01735).
Step 2: 2-Dehydro-3-deoxy-D-arabino-heptonate 7-phosphate => 3-Dehydroquinate. 2-Dehydro-3-deoxy-D-arabino-heptonate 7-phosphate <=> 3-Dehydroquinate + Orthophosphate (R03083, EC 4.2.3.4). Catalysed by shikimate kinase / 3-dehydroquinate synthase: aroKB (NB647_10335).
Step 3: 3-Dehydroquinate <=> 3-Dehydroshikimate. 3-Dehydroquinate <=> 3-Dehydroshikimate + H2O (R03084, EC 4.2.1.10). Catalysed by 3-dehydroquinate dehydratase II: aroQ (NB647_02260).
Step 4: 3-Dehydroshikimate <=> Shikimate. Shikimate + NADP+ <=> 3-Dehydroshikimate + NADPH + H+ (R02413, EC 1.1.1.25). Catalysed by shikimate dehydrogenase: aroE (NB647_02290).
Step 5: Shikimate => Shikimate 3-phosphate. ATP + Shikimate <=> ADP + Shikimate 3-phosphate (R02412, EC 2.7.1.71). Catalysed by shikimate kinase / 3-dehydroquinate synthase: aroKB.
Step 6: Shikimate 3-phosphate <=> 5-O-(1-Carboxyvinyl)-3-phosphoshikimate. Phosphoenolpyruvate + Shikimate 3-phosphate <=> Orthophosphate + 5-O-(1-Carboxyvinyl)-3-phosphoshikimate (R03460, EC 2.5.1.19). Catalysed by 3-phosphoshikimate 1-carboxyvinyltransferase: aroA (NB647_09615).
Step 7: 5-O-(1-Carboxyvinyl)-3-phosphoshikimate => Chorismate. 5-O-(1-Carboxyvinyl)-3-phosphoshikimate <=> Chorismate + Orthophosphate (R01714, EC 4.2.3.5). Catalysed by chorismate synthase: aroC (NB647_03245).

Reaction sequence 2
Step 1: Chorismate => Anthranilate. Chorismate + Ammonia <=> Anthranilate + Pyruvate + H2O (R00985, EC 4.1.3.27). Catalysed by anthranilate synthase component I: trpE (NB647_02155); anthranilate synthase component II: NB647_01225. Alternatively: Chorismate + L-Glutamine <=> Anthranilate + Pyruvate + L-Glutamate (R00986, EC 4.1.3.27). Catalysed by anthranilate synthase component I: trpE; anthranilate synthase component II: NB647_01225.
Step 2: Anthranilate <=> N-(5-Phospho-D-ribosyl)anthranilate. N-(5-Phospho-D-ribosyl)anthranilate + Diphosphate <=> Anthranilate + 5-Phospho-alpha-D-ribose 1-diphosphate (R01073, EC 2.4.2.18). Catalysed by anthranilate phosphoribosyltransferase: trpD (NB647_01230).
Step 3: N-(5-Phospho-D-ribosyl)anthranilate <=> 1-(2-Carboxyphenylamino)-1-deoxy-D-ribulose 5-phosphate (R03509, EC 5.3.1.24). Catalysed by phosphoribosylanthranilate isomerase: NB647_03290.
Step 4: 1-(2-Carboxyphenylamino)-1-deoxy-D-ribulose 5-phosphate <=> Indoleglycerol phosphate. 1-(2-Carboxyphenylamino)-1-deoxy-D-ribulose 5-phosphate <=> Indoleglycerol phosphate + CO2 + H2O (R03508, EC 4.1.1.48). Catalysed by indole-3-glycerol phosphate synthase: trpC (NB647_01235).
Step 5: Indoleglycerol phosphate <=> L-Tryptophan. L-Serine + Indoleglycerol phosphate <=> L-Tryptophan + D-Glyceraldehyde 3-phosphate + H2O (R02722, EC 4.2.1.20). Catalysed by tryptophan synthase alpha chain: trpA (NB647_03300); tryptophan synthase beta chain: trpB (NB647_01655).

Reaction sequence 3
Step 1: Chorismate <=> Prephenate (R01715, EC 5.4.99.5). Catalysed by chorismate mutase / prephenate dehydratase: pheA (NB647_09630).
Step 2: Prephenate => Phenylpyruvate. Prephenate <=> Phenylpyruvate + H2O + CO2 (R01373, EC 4.2.1.51). Catalysed by chorismate mutase / prephenate dehydratase: pheA.
Step 3: Phenylpyruvate <=> L-Phenylalanine. L-Phenylalanine + 2-Oxoglutarate <=> Phenylpyruvate + L-Glutamate (R00694, EC 2.6.1.57, 2.6.1.9). Catalysed by histidinol-phosphate aminotransferase: hisC (NB647_00665), hisC (NB647_09625); aromatic-amino-acid transaminase: NB647_07635.

Reaction sequence 4
Step 1: Chorismate <=> Prephenate. Reaction R01715 (pheA), as in step 1 of reaction sequence 3.
Step 2: Prephenate <=> 3-(4-Hydroxyphenyl)pyruvate. Prephenate + NAD+ <=> 3-(4-Hydroxyphenyl)pyruvate + CO2 + NADH + H+ (R01728, EC 1.3.1.12). Catalysed by prephenate dehydrogenase: NB647_09620.
Step 3: 3-(4-Hydroxyphenyl)pyruvate <=> L-Tyrosine. L-Tyrosine + 2-Oxoglutarate <=> 3-(4-Hydroxyphenyl)pyruvate + L-Glutamate (R00734, EC 2.6.1.57, 2.6.1.9). Catalysed by histidinol-phosphate aminotransferase: hisC; aromatic-amino-acid transaminase: NB647_07635.

Further reactions
Prephenate => L-Arogenate. Oxaloacetate + L-Arogenate <=> L-Aspartate + Prephenate (R01731, EC 2.6.1.57). Catalysed by aromatic-amino-acid transaminase: NB647_07635.
L-Arogenate => L-Phenylalanine. L-Arogenate <=> L-Phenylalanine + H2O + CO2 (R00691, EC 4.2.1.51). Catalysed by chorismate mutase / prephenate dehydratase: pheA.
Indoleglycerol phosphate <=> Indole. Indoleglycerol phosphate <=> Indole + D-Glyceraldehyde 3-phosphate (R02340, EC 4.2.1.20). Catalysed by tryptophan synthase alpha chain: trpA; tryptophan synthase beta chain: trpB.
Indole => L-Tryptophan. L-Serine + Indole <=> L-Tryptophan + H2O (R00674, EC 4.2.1.20). Catalysed by tryptophan synthase alpha chain: trpA; tryptophan synthase beta chain: trpB.

The pathway described above: Phenylalanine, tyrosine and tryptophan biosynthesis - Oxalobacter aliiformigenes
KEGG pathway oal00400
Class: Metabolism > Amino acid metabolism

Modules complete in this genome
Shikimate pathway, phosphoenolpyruvate + erythrose-4P => chorismate (M00022)
Tryptophan biosynthesis, chorismate => tryptophan (M00023)
Phenylalanine biosynthesis, chorismate => phenylpyruvate => phenylalanine (M00024)
Tyrosine biosynthesis, chorismate => HPP => tyrosine (M00025)
